L-threonine biosynthesis in Spirosoma taeanense

Class: Amino-acid biosynthesis. Proteins placed by automatic annotation (unreviewed entries).

Sub-pathway: L-threonine from L-aspartate
Step 1 of 5: aspartate kinase (EC 2.7.2.4). Genes: HNV11_22645 (A0A6M5YD80), HNV11_21260 (A0A6M5YGS2)
  L-aspartate + ATP = 4-phospho-L-aspartate + ADP [RHEA:23776]
Step 1 of 5: aspartate kinase (EC 2.7.2.4); homoserine dehydrogenase (EC 1.1.1.3). Genes: thrA (HNV11_19285, A0A6M5YB29)
  L-aspartate + ATP = 4-phospho-L-aspartate + ADP [RHEA:23776]
  L-homoserine + NAD(+) = L-aspartate 4-semialdehyde + NADH + H(+) [RHEA:15757]
  L-homoserine + NADP(+) = L-aspartate 4-semialdehyde + NADPH + H(+) [RHEA:15761]
Step 2 of 5: aspartate-semialdehyde dehydrogenase (EC 1.2.1.11). Genes: asd (HNV11_22145, A0A6M5YD26)
  L-aspartate 4-semialdehyde + phosphate + NADP(+) = 4-phospho-L-aspartate + NADPH + H(+) [RHEA:24284]
Step 4 of 5: homoserine kinase (EC 2.7.1.39). Genes: thrB (HNV11_02325, A0A6M5Y5C4)
  L-homoserine + ATP = O-phospho-L-homoserine + ADP + H(+) [RHEA:13985]
Step 5 of 5: threonine synthase (EC 4.2.3.1). Genes: HNV11_02765 (A0A6M5Y583), thrC (HNV11_23115, A0A6M5YDG5)
  O-phospho-L-homoserine + H2O = L-threonine + phosphate [RHEA:10840]
